# Glycolysis / Gluconeogenesis - Lactobacillus johnsonii DPC 6026
KEGG pathway ljh00010
Organism: Lactobacillus johnsonii DPC 6026 (Prokaryotes > Bacteria > Bacilli > Lactobacillus)
The steps and any description are KEGG's general ones. This genome's genes are matched to them by orthology.
Class: Metabolism > Carbohydrate metabolism

Glycolysis, core module involving three-carbon compounds (module M00002, complete in this genome)
(1) Glycerone phosphate <=> D-Glyceraldehyde 3-phosphate. D-Glyceraldehyde 3-phosphate <=> Glycerone phosphate (R01015, EC 5.3.1.1). Catalysed by triosephosphate isomerase (TIM): LJP_1278c.
(2) D-Glyceraldehyde 3-phosphate <=> 3-Phospho-D-glyceroyl phosphate. D-Glyceraldehyde 3-phosphate + Orthophosphate + NAD+ <=> 3-Phospho-D-glyceroyl phosphate + NADH + H+ (R01061, EC 1.2.1.12). Catalysed by glyceraldehyde 3-phosphate dehydrogenase (phosphorylating): LJP_1280c.
(3) 3-Phospho-D-glyceroyl phosphate <=> 3-Phospho-D-glycerate. ATP + 3-Phospho-D-glycerate <=> ADP + 3-Phospho-D-glyceroyl phosphate (R01512, EC 2.7.2.3). Catalysed by phosphoglycerate kinase: LJP_1279c.
(4) 3-Phospho-D-glycerate <=> 2-Phospho-D-glycerate. 2-Phospho-D-glycerate <=> 3-Phospho-D-glycerate (R01518, EC 5.4.2.11). Catalysed by 2,3-bisphosphoglycerate-dependent phosphoglycerate mutase: LJP_0169, LJP_0351.
(5) 2-Phospho-D-glycerate <=> Phosphoenolpyruvate. 2-Phospho-D-glycerate <=> Phosphoenolpyruvate + H2O (R00658, EC 4.2.1.11). Catalysed by enolase 1/2/3: LJP_0920, LJP_0822, LJP_1277c.
(6) Phosphoenolpyruvate => Pyruvate. ATP + Pyruvate <=> ADP + Phosphoenolpyruvate (R00200, EC 2.7.1.40). Catalysed by pyruvate kinase: LJP_1084c.

Glycolysis (Embden-Meyerhof pathway), glucose => pyruvate (module M00001, partly present)
(1) alpha-D-Glucose => alpha-D-Glucose 6-phosphate. Reaction R01786 or R02189 or R09085. No gene is listed for this step.
(2) alpha-D-Glucose 6-phosphate <=> D-Fructose 6-phosphate (R13199, EC 5.3.1.9). Catalysed by glucose-6-phosphate isomerase: LJP_1230c.
(3) D-Fructose 6-phosphate => D-Fructose 1,6-bisphosphate. ATP + D-Fructose 6-phosphate <=> ADP + D-Fructose 1,6-bisphosphate (R00756, EC 2.7.1.11). Catalysed by 6-phosphofructokinase 1: LJP_1085c.
(4) D-Fructose 1,6-bisphosphate <=> Glycerone phosphate + D-Glyceraldehyde 3-phosphate (R01068, EC 4.1.2.13). Catalysed by fructose-bisphosphate aldolase, class II: LJP_0507.
(5) Glycerone phosphate <=> D-Glyceraldehyde 3-phosphate. Reaction R01015 (LJP_1278c), as in step 1 of module M00002.
(6) D-Glyceraldehyde 3-phosphate <=> 3-Phospho-D-glyceroyl phosphate. Reaction R01061 (LJP_1280c), as in step 2 of module M00002.
(7) 3-Phospho-D-glyceroyl phosphate <=> 3-Phospho-D-glycerate. Reaction R01512 (LJP_1279c), as in step 3 of module M00002.
(8) 3-Phospho-D-glycerate <=> 2-Phospho-D-glycerate. Reaction R01518 (LJP_0169, LJP_0351), as in step 4 of module M00002.
(9) 2-Phospho-D-glycerate <=> Phosphoenolpyruvate. Reaction R00658 (LJP_0920, LJP_0822, LJP_1277c), as in step 5 of module M00002.
(10) Phosphoenolpyruvate => Pyruvate. Reaction R00200 (LJP_1084c), as in step 6 of module M00002.

Further reactions
* Oxaloacetate => Phosphoenolpyruvate. ATP + Oxaloacetate <=> ADP + Phosphoenolpyruvate + CO2 (R00341, EC 4.1.1.49). Catalysed by phosphoenolpyruvate carboxykinase (ATP): LJP_0155.
* alpha-D-Glucose <=> beta-D-Glucose (R01602, EC 5.1.3.3). Catalysed by aldose 1-epimerase: LJP_1291c.
* alpha-D-Glucose 6-phosphate <=> beta-D-Glucose 6-phosphate (R02739, EC 5.3.1.9). Catalysed by glucose-6-phosphate isomerase: LJP_1230c.
* alpha-D-Glucose 6-phosphate <=> beta-D-Fructose 6-phosphate (R02740, EC 5.3.1.9). Catalysed by glucose-6-phosphate isomerase: LJP_1230c.
* (S)-Lactate <=> Pyruvate. (S)-Lactate + NAD+ <=> Pyruvate + NADH + H+ (R00703, EC 1.1.1.27). Catalysed by L-lactate dehydrogenase: LJP_0283c, LJP_0837, LJP_1491c.
* Ethanol <=> Acetaldehyde. Ethanol + NAD+ <=> Acetaldehyde + NADH + H+ (R00754, EC 1.1.1.1). Catalysed by acetaldehyde dehydrogenase / alcohol dehydrogenase: LJP_1525c.
* D-Glucose 1-phosphate <=> alpha-D-Glucose 6-phosphate (R00959, EC 5.4.2.2). Catalysed by phosphoglucomutase: LJP_1290c.
* D-Glucose => alpha-D-Glucose 6-phosphate. Protein N(pi)-phospho-L-histidine + D-Glucose <=> Protein histidine + alpha-D-Glucose 6-phosphate (R02738, EC 2.7.1.199). Catalysed by sugar PTS system EIIA component: LJP_1568c; glucose PTS system EIICB or EIICBA component: LJP_1597.
* Salicin => Salicin 6-phosphate. Protein N(pi)-phospho-L-histidine + Salicin <=> Protein histidine + Salicin 6-phosphate (R04394, EC 2.7.1.-). Catalysed by sugar PTS system EIIA component: LJP_1568c.
* Salicin 6-phosphate => beta-D-Glucose 6-phosphate. Salicin 6-phosphate + H2O <=> Salicyl alcohol + beta-D-Glucose 6-phosphate (R05134, EC 3.2.1.86). Catalysed by 6-phospho-beta-glucosidase: LJP_0188c, LJP_0193c, LJP_0199c, LJP_1665c.
* Arbutin => Arbutin 6-phosphate. Protein N(pi)-phospho-L-histidine + Arbutin <=> Protein histidine + Arbutin 6-phosphate (R05132, EC 2.7.1.-). Catalysed by sugar PTS system EIIA component: LJP_1568c.
* Arbutin 6-phosphate => beta-D-Glucose 6-phosphate. Arbutin 6-phosphate + H2O <=> Hydroquinone + beta-D-Glucose 6-phosphate (R05133, EC 3.2.1.86). Catalysed by 6-phospho-beta-glucosidase: LJP_0188c, LJP_0193c, LJP_0199c, LJP_1665c.

Modules complete in this genome
* Glycolysis, core module involving three-carbon compounds (M00002)
